UMP biosynthesis via salvage pathway in Rivihabitans pingtungensis

Class: Pyrimidine metabolism. Proteins placed by automatic annotation (unreviewed entries).

Sub-pathway: UMP from uracil
Step 1 of 1: uracil phosphoribosyltransferase (EC 2.4.2.9). Genes: upp (DFR34_10458, A0A318LF90)
  UMP + diphosphate = 5-phospho-alpha-D-ribose 1-diphosphate + uracil [RHEA:13017]
